A KEGG organism pathway
Organism: Microtus oregoni (creeping vole) (Eukaryotes > Animals > Mammals > Rodents)
Genes are placed on KEGG's reference pathway by orthology. The organism may not use every step.

[Interactions and regulation (reference wiring, genes placed by orthology)]
* Tshb/Cga activates Tshr/121434457 [TSHR].
* Tshr/121434457 [TSHR] activates Gnas/121440831 [GNAS] and Gnaq.
* Gnaq activates Plcb3 group (Plcb3, Plcb1, Plcb4, Plcb2).
* Plcb3 group activates Diacylglycerol and D-myo-Inositol 1,4,5-trisphosphate.
* D-myo-Inositol 1,4,5-trisphosphate activates Itpr1/Itpr2/Itpr3.
* Diacylglycerol activates Prkca/Prkcb/Prkcg.
* Prkca/Prkcb/Prkcg activates Pax8 and Creb1 group (Creb1, Atf4, Creb3l1, Creb3l4, Creb3, Creb3l3, Creb3l2, Creb5, Atf6b, 121439096 [ATF2], 121439299 [ATF2]).
* Creb1 group induces expression of Tg.
* Pax8 induces expression of Tg.
* Gnas/121440831 [GNAS] activates Adcy1 group (Adcy1, Adcy2, Adcy4, Adcy5, Adcy6, Adcy7, Adcy8, Adcy9, 121439713 [ADCY3], 121439725 [ADCY3]).
* Adcy1 group activates 3',5'-Cyclic AMP.
* 3',5'-Cyclic AMP activates Prkacb/Prkaca.
* Prkacb/Prkaca activates Pax8 and Creb1 group.
* Asgr2/121456663 [ASGR1] binds Tg.
* Duoxa2 activates Duox1/Duox2.
* 3-Iodo-L-tyrosine binds Tg.
* 3,5-Diiodo-L-tyrosine binds Tg.
* Triiodothyronine binds Tg.
* Thyroxine binds Tg.
* Lrp2 binds Tg.

[Genes]
* Gsr (121462421): glutathione reductase (NADPH) [K00383; EC 1.8.1.7]
* Tpo (121432305): thyroid peroxidase [K00431; EC 1.11.1.8]
* Gpx6 (121443961): glutathione peroxidase 6 [K00432; EC 1.11.1.9]
* Gpx5 (121443964): epididymal secretory glutathione peroxidase isoform X1 [K00432; EC 1.11.1.9]
* Gpx7 (121448516): glutathione peroxidase 7 [K00432; EC 1.11.1.9]
* Gpx2 (121452293): glutathione peroxidase 2 [K00432; EC 1.11.1.9]
* Gpx8 (121455863): probable glutathione peroxidase 8 isoform X1 [K00432; EC 1.11.1.9]
* Gpx3 (121456425): glutathione peroxidase 3 [K00432; EC 1.11.1.9]
* 121461230: glutathione peroxidase 1-like [K00432; EC 1.11.1.9]
* Gpx1 (121464326): glutathione peroxidase 1 [K00432; EC 1.11.1.9]
* Fxyd2 (121438397): sodium/potassium-transporting ATPase subunit gamma isoform X1 [K01538]
* Atp1a1 (121438022): sodium/potassium-transporting ATPase subunit alpha-1 [K01539; EC 7.2.2.13]
* Atp1a2 (121442115): sodium/potassium-transporting ATPase subunit alpha-2 [K01539; EC 7.2.2.13]
* 121442116: sodium/potassium-transporting ATPase subunit alpha-4 [K01539; EC 7.2.2.13]
* Atp1a3 (121450099): sodium/potassium-transporting ATPase subunit alpha-3 isoform X1 [K01539; EC 7.2.2.13]
* Atp1b4 (121439429): protein ATP1B4 [K01540]
* Atp1b1 (121455045): sodium/potassium-transporting ATPase subunit beta-1 [K01540]
* Atp1b2 (121456732): sodium/potassium-transporting ATPase subunit beta-2 isoform X1 [K01540]
* Atp1b3 (121464359): sodium/potassium-transporting ATPase subunit beta-3 [K01540]
* Prkca (121436286): protein kinase C alpha type [K02677; EC 2.7.11.13]
* 121434457: thyrotropin receptor [K04249]
* Tshr (121452518): thyrotropin receptor [K04249]
* Prkacb (121451033): cAMP-dependent protein kinase catalytic subunit beta isoform X1 [K04345; EC 2.7.11.11]
* Prkaca (121455756): cAMP-dependent protein kinase catalytic subunit alpha [K04345; EC 2.7.11.11]
* Atf4 (121461039): cyclic AMP-dependent transcription factor ATF-4 [K04374]
* 121439096: cyclic AMP-dependent transcription factor ATF-2 isoform X1 [K04450]
* 121439299: cyclic AMP-dependent transcription factor ATF-2 isoform X1 [K04450]
* Gnas (121440830): guanine nucleotide-binding protein G(s) subunit alpha isoforms XLas isoform X1 [K04632]
* 121440831: neuroendocrine secretory protein 55-like [K04632]
* Gnaq (121454687): guanine nucleotide-binding protein G(q) subunit alpha [K04634]
* Itpr1 (121440758): inositol 1,4,5-trisphosphate receptor type 1 isoform X1 [K04958]
* Itpr2 (121433763): inositol 1,4,5-trisphosphate receptor type 2 [K04959]
* Itpr3 (121435401): inositol 1,4,5-trisphosphate receptor type 3 isoform X1 [K04960]
* Tshb (121437809): thyrotropin subunit beta [K05251]
* Plcb3 (121454560): 1-phosphatidylinositol 4,5-bisphosphate phosphodiesterase beta-3 [K05858; EC 3.1.4.11]
* Plcb1 (121460033): 1-phosphatidylinositol 4,5-bisphosphate phosphodiesterase beta-1 isoform X1 [K05858; EC 3.1.4.11]
* Plcb4 (121460541): 1-phosphatidylinositol 4,5-bisphosphate phosphodiesterase beta-4 isoform X1 [K05858; EC 3.1.4.11]
* Plcb2 (121465646): 1-phosphatidylinositol 4,5-bisphosphate phosphodiesterase beta-2 isoform X1 [K05858; EC 3.1.4.11]
* Creb1 (121433487): cyclic AMP-responsive element-binding protein 1 isoform X1 [K05870]
* Lrp2 (121433257): low-density lipoprotein receptor-related protein 2 [K06233]
* Adcy1 (121459308): adenylate cyclase type 1 [K08041; EC 4.6.1.1]
* Adcy2 (121433645): adenylate cyclase type 2 [K08042; EC 4.6.1.1]
* 121439713: adenylate cyclase 3 [K08043; EC 4.6.1.1]
* 121439725: adenylate cyclase 3 [K08043; EC 4.6.1.1]
* Adcy4 (121434995): adenylate cyclase type 4 [K08044; EC 4.6.1.1]
* Adcy5 (121461694): adenylate cyclase type 5 [K08045; EC 4.6.1.1]
* Adcy6 (121441427): adenylate cyclase type 6 isoform X1 [K08046; EC 4.6.1.1]
* Adcy7 (121446853): adenylate cyclase type 7 [K08047; EC 4.6.1.1]
* Adcy8 (121461516): adenylate cyclase type 8 isoform X1 [K08048; EC 4.6.1.1]
* Adcy9 (121463621): adenylate cyclase type 9 isoform X1 [K08049; EC 4.6.1.1]
* Canx (121456301): calnexin [K08054]
* Cga (121458490): glycoprotein hormones alpha chain [K08522]
* Creb5 (121439698): cyclic AMP-responsive element-binding protein 5 isoform X1 [K09047]
* Creb3l1 (121437635): cyclic AMP-responsive element-binding protein 3-like protein 1 [K09048]
* Creb3l4 (121450873): cyclic AMP-responsive element-binding protein 3-like protein 4 [K09048]
* Creb3 (121458259): cyclic AMP-responsive element-binding protein 3 [K09048]
* Creb3l3 (121459918): cyclic AMP-responsive element-binding protein 3-like protein 3 isoform X1 [K09048]
* Creb3l2 (121463404): cyclic AMP-responsive element-binding protein 3-like protein 2 [K09048]
* Atf6b (121435241): cyclic AMP-dependent transcription factor ATF-6 beta isoform X1 [K09049]
* Pax8 (121462711): paired box protein Pax-8 isoform X1 [K09293]
* Nkx2-1 (121452525): homeobox protein Nkx-2.1 isoform X1 [K09342]
* Foxe3 (121448098): forkhead box protein E3 [K09398]
* Foxe1 (121458215): forkhead box protein E1 [K09398]
* Hsp90b1 (121456988): heat shock protein 90kDa beta [K09487]
* Hspa5 (121462484): endoplasmic reticulum chaperone BiP [K09490; EC 5.6.1.10]
* Pdia4 (121440060): protein disulfide-isomerase A4 isoform X1 [K09582; EC 5.3.4.1]
* 121456663: asialoglycoprotein receptor 1-like isoform X1 [K10063]
* Asgr2 (121456739): asialoglycoprotein receptor 2 [K10064]
* Tg (121461130): thyroglobulin [K10809]
* Duox1 (121465728): dual oxidase 1 [K13411; EC 1.6.3.1, 1.11.1.-]
* Duox2 (121465787): dual oxidase 2 isoform X1 [K13411; EC 1.6.3.1, 1.11.1.-]
* Slc5a5 (121462500): solute carrier family 5 (sodium/iodide cotransporter), member 5 [K14385]
* Slc26a4 (121452165): pendrin [K14702]
* Alb (121460617): albumin [K16141]
* Iyd (121466468): iodotyrosine deiodinase [K17231; EC 1.21.1.1]
* Duoxa2 (121465749): dual oxidase maturation factor 2 [K17232]
* Prkcb (121458065): protein kinase C beta type [K19662; EC 2.7.11.13]
* Prkcg (121449728): protein kinase C gamma type [K19663; EC 2.7.11.13]
* 121436666: thyroxine-binding globulin [K20734]

This pathway is Thyroid hormone synthesis - Microtus oregoni (creeping vole).
KEGG pathway morg04918
Class: Organismal Systems > Endocrine system

Thyroid hormones triiodothyronine (T3) and thyroxine (T4) are essential for normal development, growth and metabolic homeostasis in all vertebrates, and synthesized in the thyroid gland. The functional unit of the thyroid gland is the follicle, delimited by a monolayer of thyrocytes. Polarized thyrocytes surround the follicular lumen; with their basal and apical surfaces facing the bloodstream and the lumen, respectively. To synthesize thyroid hormones, thyrocytes take up iodide at their basal side and concentrate it into the lumen. They also secrete in this lumen the specialized protein thyroglobulin (TG) which serves as a store for the hormones. In the follicular lumen oxidation of iodine, iodination of tyrosines (MIT, 3-monoiodotyrosine; DIT, 3,5-diiodotyrosine) and coupling of iodotyrosines takes place on tyrosine residues in TG, resulting in T3 and T4 synthesis. Iodinated TG is resorbed through the apical membrane and degraded to form T3/T4 in lysosomes; the T3/T4 is then secreted through the basal membrane.
